# Cell cycle organisation > DNA replication > elongation

Organism: Trifolium pratense
Source: MapMan bin assignment (PLAZA 5.0)

Cell cycle organisation > DNA replication > elongation > DNA polymerase alpha complex (10):
TPR.G13893, TPR.G16152, TPR.G191, TPR.G22107, TPR.G22445, TPR.G26572, TPR.G26904, TPR.G3794, TPR.G9934, TPR.G9939

Cell cycle organisation > DNA replication > elongation > DNA polymerase delta complex (5):
- TPR.G18209
- TPR.G16056
- TPR.G31897
- TPR.G28192
- TPR.G23807

Cell cycle organisation > DNA replication > elongation > DNA polymerase epsilon complex (4):
- TPR.G15595
- TPR.G17231
- TPR.G28014
- TPR.G328

Cell cycle organisation > DNA replication > elongation > DNA-tracking platform (8):
- TPR.G19233
- TPR.G4657
- TPR.G15751
- TPR.G13461
- TPR.G25364
- TPR.G30115
- TPR.G35633
- TPR.G21071

Cell cycle organisation > DNA replication > elongation > single-stranded-DNA binding RPA complex (9):
- TPR.G12058
- TPR.G20467
- TPR.G2466
- TPR.G23346
- TPR.G5425
- TPR.G762
- TPR.G10916
- TPR.G2021
- TPR.G17277

Identifier: 13.2.3
Parent bin: Cell cycle organisation > DNA replication
Child terms with annotated genes: Cell cycle organisation > DNA replication > elongation > DNA polymerase alpha complex (10); Cell cycle organisation > DNA replication > elongation > DNA polymerase delta complex (5); Cell cycle organisation > DNA replication > elongation > DNA polymerase epsilon complex (4); Cell cycle organisation > DNA replication > elongation > DNA-tracking platform (8); Cell cycle organisation > DNA replication > elongation > single-stranded-DNA binding RPA complex (9)
